AGORA2 Collinsella aerofaciens ERR1203940: Pyruvate metabolism
Organism: Collinsella aerofaciens ERR1203940
16 reactions and 18 genes.

reaction | equation | compartment | EC | gene rule | PMID
AACGLYDH: aldehyde dehydrogenase (aminoacetaldehyde, nad[c]) | Aminoacetaldehyde + H2O + NAD+ ⇌ Glycine + 2 H+ + NADH | cytosol | 1.2.1.3 | ERR1203940.contigs.RAST.CDS.55 or ERR1203940.contigs.RAST.CDS.886 | -
ACALD: acetaldehyde dehydrogenase (acetylating) | Acetaldehyde + CoA + NAD+ ⇌ Acetyl-CoA + H+ + NADH | cytosol | 1.2.1.10 | ERR1203940.contigs.RAST.CDS.1257 | -
ACCOACL: Acetyl-CoA:carbon-dioxide ligase (ADP-forming) | Acetyl-CoA + Carboxybiotin-carboxyl-carrier protein → Holocarboxylase (biotin covalent bound to Lys residue of apoC) + Malonyl-CoA | cytosol | 6.4.1.2 | unknown gene and ERR1203940.contigs.RAST.CDS.1454 | -
POR4: Pyruvate-flavodoxin oxidoreductase (EC 1.2.7.-) | Acetyl-CoA + CO2 + Reduced ferredoxin ⇌ CoA + Oxidized ferredoxin + H+ + Pyruvate | cytosol | 1.2.7.1 | ERR1203940.contigs.RAST.CDS.802 | -
LDH_D: D-Lactate Dehydrogenase | D-lactate + NAD+ ⇌ H+ + NADH + Pyruvate | cytosol | 1.1.1.28 | - | -
PFL: pyruvate formate lyase | CoA + Pyruvate → Acetyl-CoA + Formate | cytosol | 2.3.1.54 | (ERR1203940.contigs.RAST.CDS.165 or ERR1203940.contigs.RAST.CDS.166) or ERR1203940.contigs.RAST.CDS.158 | -
PTAr: phosphotransacetylase | Acetyl-CoA + phosphate ⇌ Acetyl phosphate + CoA | cytosol | 2.3.1.8 | ERR1203940.contigs.RAST.CDS.735 | -
ACKr: acetate kinase | Acetate + ATP ⇌ Acetyl phosphate + ADP | cytosol | 2.7.2.1 | ERR1203940.contigs.RAST.CDS.733 or ERR1203940.contigs.RAST.CDS.734 | -
ACYP_2: acylphosphatase (2) | Acetyl phosphate + H2O → Acetate + H+ + phosphate | cytosol | 3.6.1.7 | ERR1203940.contigs.RAST.CDS.658 | -
FHL: Formate-hydrogen lyase | Formate + H+ → CO2 + Hydrogen | cytosol | 1.2.1.2, 1.12.1.2 | - | -
ALCD19: alcohol dehydrogenase (glycerol) | D-Glyceraldehyde + H+ + NADH ⇌ Glycerol + NAD+ | cytosol | 1.1.1.1 | ERR1203940.contigs.RAST.CDS.56 or ERR1203940.contigs.RAST.CDS.1257 or ERR1203940.contigs.RAST.CDS.1563 | -
GLYOX: Hydroxyacylglutathione Hydrolase | H2O + (R)-S-lactoylglutathionate(1-) → Reduced glutathione + H+ + D-lactate | cytosol | 3.1.2.6 | ERR1203940.contigs.RAST.CDS.856 | -
L_LACD: L-Lactate dehydrogenase, irreversible | 2 Ferricytochrome c + L-lactate → 2 Ferrocytochrome C + 2 H+ + Pyruvate | cytosol | - | ERR1203940.contigs.RAST.CDS.845 or ERR1203940.contigs.RAST.CDS.701 | -
L_LACD2: L-Lactate dehydrogenase (ubiquinone) | L-lactate + Ubiquinone-8 → Pyruvate + Ubiquinol-8 | cytosol | 1.1.2.3 | ERR1203940.contigs.RAST.CDS.701 or ERR1203940.contigs.RAST.CDS.845 | -
L_LACD3: L-Lactate dehydrogenase (menaquinone) | L-lactate + Menaquinone 8 → Menaquinol 8 + Pyruvate | cytosol | 1.1.2.3 | ERR1203940.contigs.RAST.CDS.701 or ERR1203940.contigs.RAST.CDS.845 | -
PPCr: phosphoenolpyruvate carboxylase, reversible | H+ + Oxaloacetate + phosphate ⇌ CO2 + H2O + Phosphoenolpyruvate | cytosol | 4.1.1.31 | ERR1203940.contigs.RAST.CDS.1751 | -

Genes: ERR1203940.contigs.RAST.CDS.55, ERR1203940.contigs.RAST.CDS.886, ERR1203940.contigs.RAST.CDS.1257, ERR1203940.contigs.RAST.CDS.1454, ERR1203940.contigs.RAST.CDS.733, ERR1203940.contigs.RAST.CDS.734, ERR1203940.contigs.RAST.CDS.658, ERR1203940.contigs.RAST.CDS.56, ERR1203940.contigs.RAST.CDS.1563, ERR1203940.contigs.RAST.CDS.856, ERR1203940.contigs.RAST.CDS.845, ERR1203940.contigs.RAST.CDS.701, ERR1203940.contigs.RAST.CDS.165, ERR1203940.contigs.RAST.CDS.166, ERR1203940.contigs.RAST.CDS.158, ERR1203940.contigs.RAST.CDS.802, ERR1203940.contigs.RAST.CDS.1751, ERR1203940.contigs.RAST.CDS.735